A KEGG organism pathway
Organism: Dietzia sp. JS16-p6b (Prokaryotes > Bacteria > Actinomycetota > Dietzia)
The steps and any description are KEGG's general ones. This genome's genes are matched to them by orthology.

[Reaction sequence 1]
1. D-Glucose 1-phosphate => dTDP-glucose. dTTP + D-Glucose 1-phosphate <=> Diphosphate + dTDP-glucose (R02328, EC 2.7.7.24). Catalysed by glucose-1-phosphate thymidylyltransferase: rfbA (CT688_12525).
2. dTDP-glucose => dTDP-4-oxo-6-deoxy-D-glucose. dTDP-glucose <=> dTDP-4-oxo-6-deoxy-D-glucose + H2O (R06513, EC 4.2.1.46). Catalysed by dTDP-glucose 4,6-dehydratase: rfbB (CT688_12530).
3. dTDP-4-oxo-6-deoxy-D-glucose <=> dTDP-4-dehydro-beta-L-rhamnose (R06514, EC 5.1.3.13). Catalysed by dTDP-4-dehydrorhamnose 3,5-epimerase: rfbC (CT688_12495).
4. dTDP-4-dehydro-beta-L-rhamnose => dTDP-L-rhamnose. dTDP-L-rhamnose + NADP+ <=> dTDP-4-dehydro-beta-L-rhamnose + NADPH + H+ (R02777, EC 1.1.1.133). Catalysed by dTDP-4-dehydrorhamnose reductase: rfbD (CT688_12520).

[Reaction sequence 2]
1. UDP-N-acetyl-alpha-D-glucosamine => UDP-2-acetamido-2,6-dideoxy-beta-L-arabino-hexos-4-ulose. UDP-N-acetyl-alpha-D-glucosamine <=> UDP-2-acetamido-2,6-dideoxy-beta-L-arabino-hexos-4-ulose + H2O (R09697, EC 4.2.1.115). Catalysed by UDP-N-acetylglucosamine 4,6-dehydratase: CT688_13270.
2. UDP-2-acetamido-2,6-dideoxy-beta-L-arabino-hexos-4-ulose <=> UDP-2-acetamido-2,6-dideoxy-beta-L-lyxo-4-hexulose (R12553, EC 1.1.1.367). Catalysed by UDP-2-acetamido-2,6-beta-L-arabino-hexul-4-ose reductase: CT688_13275.
3. UDP-2-acetamido-2,6-dideoxy-beta-L-lyxo-4-hexulose => UDP-2-acetamido-2,6-dideoxy-beta-L-talose. UDP-2-acetamido-2,6-dideoxy-beta-L-lyxo-4-hexulose + NADPH + H+ <=> UDP-2-acetamido-2,6-dideoxy-beta-L-talose + NADP+ (R12552, EC 1.1.1.367). Catalysed by UDP-2-acetamido-2,6-beta-L-arabino-hexul-4-ose reductase: CT688_13275.
4. UDP-2-acetamido-2,6-dideoxy-beta-L-talose <=> UDP-N-acetyl-beta-L-fucosamine (R10676, EC 5.1.3.28). Catalysed by UDP-N-acetyl-L-fucosamine synthase: CT688_13280.

[Further reactions]
UDP-glucose => UDP-glucuronate. UDP-glucose + H2O + 2 NAD+ <=> UDP-glucuronate + 2 NADH + 2 H+ (R00286, EC 1.1.1.22). Catalysed by UDPglucose 6-dehydrogenase: CT688_14520.
D-Glucose 1-phosphate <=> UDP-glucose. UTP + D-Glucose 1-phosphate <=> Diphosphate + UDP-glucose (R00289, EC 2.7.7.9). Catalysed by UTP--glucose-1-phosphate uridylyltransferase: CT688_11280.
N-Acetyl-alpha-D-glucosamine 1-phosphate => UDP-N-acetyl-alpha-D-glucosamine. UTP + N-Acetyl-alpha-D-glucosamine 1-phosphate <=> Diphosphate + UDP-N-acetyl-alpha-D-glucosamine (R00416, EC 2.7.7.23). Catalysed by bifunctional UDP-N-acetylglucosamine pyrophosphorylase / glucosamine-1-phosphate N-acetyltransferase: glmU (CT688_11070).

[Other genes on the map]
galE (CT688_07540): UDP-glucose 4-epimerase GalE [K01784; EC 5.1.3.2]
CT688_13650: nucleoside-diphosphate sugar epimerase [K01784; EC 5.1.3.2]
CT688_04235: NAD-dependent dehydratase [K01784; EC 5.1.3.2]
glf (CT688_01410): UDP-galactopyranose mutase [K01854; EC 5.4.99.9]
manA (CT688_04570): mannose-6-phosphate isomerase, class I [K01809; EC 5.3.1.8]
CT688_04425: phosphomannomutase [K01840; EC 5.4.2.8]
CT688_04560: phosphomannomutase/phosphoglucomutase [K01840; EC 5.4.2.8]

[Compounds on the reference map, across all species]
UDP-glucose; UDP-N-acetyl-alpha-D-glucosamine; UDP-alpha-D-galactose; D-Fructose 6-phosphate; GDP-mannose; D-Glucose 1-phosphate; CMP-N-acetylneuraminate; UDP-glucuronate; UDP-N-acetyl-D-galactosamine; N-Acetylneuraminate; D-Mannose 6-phosphate; GDP-L-fucose; CDP-glucose; UDP-D-galacturonate; D-Mannose 1-phosphate; N-Acetyl-D-mannosamine; dTDP-4-dehydro-beta-L-rhamnose; dTDP-glucose; UDP-N-acetyl-D-mannosamine; CDP-4-dehydro-6-deoxy-D-glucose; GDP-4-dehydro-6-deoxy-D-mannose; CDP-abequose; UDP-L-iduronate; GDP-6-deoxy-D-talose; GDP-6-deoxy-D-mannose; dTDP-6-deoxy-beta-L-talose; dTDP-L-rhamnose; CDP-3,6-dideoxy-D-glucose; CDP-3,6-dideoxy-D-mannose; UDP-alpha-D-galactofuranose; dTDP-4-amino-4,6-dideoxy-D-glucose; CDP-4-dehydro-3,6-dideoxy-D-glucose; dTDP-4-amino-4,6-dideoxy-D-galactose; N-Acetyl-alpha-D-glucosamine 1-phosphate; UDP-N-acetyl-2-amino-2-deoxy-D-glucuronate; UDP-2-acetamido-4-dehydro-2,6-dideoxyglucose; UDP-2-acetamido-4-amino-2,4,6-trideoxy-alpha-D-glucose; dTDP-4-acetamido-4,6-dideoxy-D-glucose; UDP-N-acetyl-D-mannosaminouronate; dTDP-D-fucose; dTDP-4-oxo-6-deoxy-D-glucose; dTDP-3-oxo-6-deoxy-D-glucose; dTDP-3-amino-3,6-dideoxy-D-glucose; UDP-N-acetyl-D-galactosaminuronic acid; CDP-4-dehydro-3,6-dideoxy-D-glucose epimer; CDP-ascarylose; UDP-2,3-diacetamido-2,3-dideoxy-alpha-D-glucuronate; UDP-2,3-diacetamido-2,3-dideoxy-alpha-D-mannuronate; UDP-2-acetamido-2,6-dideoxy-beta-L-arabino-hexos-4-ulose; dTDP-3-amino-3,6-dideoxy-alpha-D-galactopyranose; dTDP-3-dehydro-6-deoxy-alpha-D-galactopyranose; UDP-4-amino-4,6-dideoxy-N-acetyl-beta-L-altrosamine; UDP-2,4-bis(acetamido)-2,4,6-trideoxy-beta-L-altropyranose; 2,4-Bis(acetamido)-2,4,6-trideoxy-beta-L-altropyranose; Pseudaminic acid; CMP-pseudaminic acid; dTDP-3-acetamido-3,6-dideoxy-alpha-D-galactopyranose; UDP-2-acetamido-3-amino-2,3-dideoxy-alpha-D-glucuronate; UDP-2-acetamido-2-deoxy-alpha-D-ribo-hex-3-uluronate; dTDP-4-acetamido-4,6-dideoxy-alpha-D-galactose; GDP-4-dehydro-3,6-dideoxy-alpha-D-mannose; GDP-beta-L-colitose; GDP-4-amino-4,6-dideoxy-alpha-D-mannose; GDP-4-acetamido-4,6-dideoxy-alpha-D-mannose; dTDP-alpha-D-fucofuranose; UDP-2-acetamido-2,6-dideoxy-beta-L-talose; UDP-2-acetamido-2,6-dideoxy-beta-L-lyxo-4-hexulose; UDP-N-acetyl-beta-L-fucosamine; UDP-2-acetamido-2-deoxy-alpha-D-galacturonamide; UDP-2,3-dideoxy-2-acetamido-3-acetamidino-alpha-D-mannuronic acid; UDP-2-acetamido-4-(D-alanylamino)-2,4,6-trideoxy-alpha-D-glucopyranose; UDP-2-acetamido-4-(D-alanylamino)-2,4,6-trideoxy-alpha-D-mannopyranose; 2-Acetamido-4-(D-alanylamino)-2,4,6-trideoxy-D-mannopyranose; 5-N-Acetyl-7-N-(D-alanyl)-legionaminic acid; CMP-5-N-acetyl-7-N-(D-alanyl)-legionaminic acid; UDP-2,4-diacetamido-2,4,6-trideoxy-beta-L-idose; UDP-2,4-diacetamido-2,4,6-trideoxy-beta-L-gulose; 2,4-Diacetamido-2,4,6-trideoxy-beta-L-gulose; 5,7-Diacetamido-3,5,7,9-tetradeoxy-L-glycero-D-galacto-non-2-ulosonic acid; CMP-5,7-diacetamido-3,5,7,9-tetradeoxy-L-glycero-D-galacto-non-2-ulosonic acid; dTDP-3-acetamido-3,6-dideoxy-alpha-D-glucose; UDP-2-acetamido-2,6-dideoxy-beta-L-mannose; UDP-2-acetamido-2,6-dideoxy-beta-L-glucose; UDP-2-acetamido-2,6-dideoxy-alpha-D-galactose; UDP-2-acetamido-2,6-dideoxy-alpha-D-glucose; UDP-2,6-dideoxy-2-acetamidino-beta-L-galactose; UDP-4-amino-4,6-dideoxy-N-acetyl-beta-L-idosamine; GDP-N-formyl-alpha-D-perosamine; UDP-2-acetamido-4-amino-2,4,6-trideoxy-D-galactose; UDP-2-acetamido-2-deoxy-L-altruronic acid

Name of this pathway: O-Antigen nucleotide sugar biosynthesis - Dietzia sp. JS16-p6b
KEGG pathway diz00541
Class: Metabolism > Glycan biosynthesis and metabolism

The O-antigen is a repetitive glycan polymer with a repeat unit of two to six sugar residues, and comprises the outermost and immunogenic domain of the lipopolysaccharide (map00540). Most of the sugar residues are derived from nucleotide sugars and the genes for their biosynthesis seem to be well conserved among Gram-negative bacterial species. They include UDP-sugars synthesized from Glc-1P via UDP-Glc or from GlcNAc-1P via UDP-GlcNAc, GDP-sugars synthesized from Fru-6P via GDP-Man, and dTDP-sugars and CDP-sugars synthesized from Glc-1P via dTDP-Glc and CDP-Glc, respectively. CMP-sugars are also synthesized from UDP-GlcNAc. The O-antigen nucleotide sugar biosynthesis genes often form gene clusters with glycosyltransferase genes and other processing genes such as for translocation and polymerization.

[Modules complete in this genome]
dTDP-L-Rha biosynthesis, Glc-1P => dTDP-L-Rha (M00793)
UDP-L-FucNAc biosynthesis, UDP-GlcNAc => UDP-L-FucNAc (M00923)

[Related pathways]
Amino sugar and nucleotide sugar metabolism
